Pyruvate metabolism - Borrelia salvatorii RT5S
KEGG pathway bsaa00620
Organism: Borrelia salvatorii RT5S
Genes are placed on KEGG's reference pathway by orthology. The organism may not use every step.
Only part of this genome's gene assignments is listed here.
Class: Metabolism > Carbohydrate metabolism

[Reactions]
Phosphoenolpyruvate => Pyruvate. ATP + Pyruvate <=> ADP + Phosphoenolpyruvate (R00200, EC 2.7.1.40). Catalysed by pyruvate kinase: pyk (LSO06_01770).
Phosphoenolpyruvate => Pyruvate. Nucleoside triphosphate + Pyruvate <=> NDP + Phosphoenolpyruvate (R02320, EC 2.7.1.40). Catalysed by pyruvate kinase: pyk.
